Adenosylcobalamin biosynthesis in Halioglobus maricola

Class: Cofactor biosynthesis. Proteins placed by automatic annotation (unreviewed entries).

Sub-pathway: adenosylcobalamin from cob(II)yrinate a,c-diamide
Step 2 of 7: corrinoid adenosyltransferase (EC 2.5.1.17). Genes: cobO (EY643_08240, A0A5P9NIL1)
  2 cob(II)yrinate a,c diamide + reduced [electron-transfer flavoprotein] + 2 ATP = 2 adenosylcob(III)yrinate a,c-diamide + 2 triphosphate + oxidized [electron-transfer flavoprotein] + 3 H(+) [RHEA:11528]
  2 cob(II)alamin + reduced [electron-transfer flavoprotein] + 2 ATP = 2 adenosylcob(III)alamin + 2 triphosphate + oxidized [electron-transfer flavoprotein] + 3 H(+) [RHEA:28671]
Step 5 of 7: adenosylcobinamide-phosphate guanylyltransferase (EC 2.7.7.62); adenosylcobinamide kinase (EC 2.7.1.156). Genes: cobU (EY643_08220, A0A5P9NII6)
  adenosylcob(III)inamide phosphate + GTP + H(+) = adenosylcob(III)inamide-GDP + diphosphate [RHEA:22712]
  adenosylcob(III)inamide + ATP = adenosylcob(III)inamide phosphate + ADP + H(+) [RHEA:15769]
  adenosylcob(III)inamide + GTP = adenosylcob(III)inamide phosphate + GDP + H(+) [RHEA:15765]
Step 7 of 7: adenosylcobinamide-GDP ribazoletransferase (EC 2.7.8.26). Genes: cobS (EY643_08255, A0A5P9NK75)
  alpha-ribazole + adenosylcob(III)inamide-GDP = adenosylcob(III)alamin + GMP + H(+) [RHEA:16049]
  alpha-ribazole 5'-phosphate + adenosylcob(III)inamide-GDP = adenosylcob(III)alamin 5'-phosphate + GMP + H(+) [RHEA:23560]

Sub-pathway: precorrin-2 from uroporphyrinogen III
Step 1 of 1: uroporphyrinogen-III C-methyltransferase (EC 2.1.1.107); precorrin-2 dehydrogenase (EC 1.3.1.76); sirohydrochlorin ferrochelatase (EC 4.99.1.4). Genes: cobA (EY643_10110, A0A5P9NK69)
  uroporphyrinogen III + 2 S-adenosyl-L-methionine = precorrin-2 + 2 S-adenosyl-L-homocysteine + H(+) [RHEA:32459]
  precorrin-2 + NAD(+) = sirohydrochlorin + NADH + 2 H(+) [RHEA:15613]
  siroheme + 2 H(+) = sirohydrochlorin + Fe(2+) [RHEA:24360]

Not placed at a step:
Other members. Genes: cobQ (EY643_08235, A0A5P9NIJ0)
